Organism: Cryptosporangium aurantiacum. Proteins placed by automatic annotation (unreviewed entries).

Sub-pathway: FMN from riboflavin (ATP route)
Step 1 of 1: riboflavin kinase (EC 2.7.1.26); FAD synthase (EC 2.7.7.2). Genes: SAMN05443668_101558 (A0A1M7IPZ8)
  riboflavin + ATP = FMN + ADP + H(+) [RHEA:14357]
  FMN + ATP + H(+) = FAD + diphosphate [RHEA:17237]

Pathway: FMN biosynthesis (cofactor biosynthesis) in Cryptosporangium aurantiacum.
